# Autophagy - other - Primulina eburnea
KEGG pathway pebu04136
Organism: Primulina eburnea (Eukaryotes > Plants > Eudicots > African violet family)
Projected from a reference pathway through KEGG orthologs, so not all of it need apply to this organism.
Class: Cellular Processes > Transport and catabolism

[Interactions and regulation (reference wiring, genes placed by orthology)]
  140804790 [RAPTOR]/140818246 [RAPTOR] binds 140823831 [MTOR].
  140823831 [MTOR] binds 140825317 [MLST8]/140832221 [MLST8].
  The complex of 140804790 [RAPTOR]/140818246 [RAPTOR] + 140823831 [MTOR] + 140825317 [MLST8]/140832221 [MLST8] inhibits the complex of 140825591 [ULK2]/140832483 [ULK2] + 140804300 [ATG13] group (140804300 [ATG13], 140810884 [ATG13], 140823661 [ATG13], 140841726 [ATG13]) + 140839577 [ATG11]/140842798 [ATG11] + 140806189 [ATG101]/140840073 [ATG101] by phosphorylation.
  The complex of 140804790 [RAPTOR]/140818246 [RAPTOR] + 140823831 [MTOR] + 140825317 [MLST8]/140832221 [MLST8] activates 140816008 [IGBP1] group (140816008 [IGBP1], 140816009 [IGBP1], 140816010 [IGBP1], 140816014 [IGBP1], 140816205 [IGBP1], 140817220 [IGBP1], 140817221 [IGBP1], 140817426 [IGBP1], 140817548 [IGBP1], 140819282 [IGBP1]).
  140816008 [IGBP1] group activates 140802918 [PPP2C] group (140802918 [PPP2C], 140808715 [PPP2C], 140813594 [PPP2C], 140820316 [PPP2C], 140820317 [PPP2C], 140823130 [PPP2C], 140830649 [PPP2C], 140837163 [PPP2C], 140838217 [PPP2C]).
  140802918 [PPP2C] group inhibits the complex of 140825591 [ULK2]/140832483 [ULK2] + 140804300 [ATG13] group + 140839577 [ATG11]/140842798 [ATG11] + 140806189 [ATG101]/140840073 [ATG101] by dephosphorylation.
  140825591 [ULK2]/140832483 [ULK2] activates 140804300 [ATG13] group.
  140804300 [ATG13] group binds 140806189 [ATG101]/140840073 [ATG101] and 140839577 [ATG11]/140842798 [ATG11].
  140839577 [ATG11]/140842798 [ATG11] binds 140806189 [ATG101]/140840073 [ATG101].
  140838395 [PIK3C3] activates 1-Phosphatidyl-D-myo-inositol by phosphorylation.
  140823117 [ATG10L] activates 140803977 [ATG12].
  140822677 [ATG5]/140823685 [ATG5]/140841754 [ATG5] binds 140803977 [ATG12].
  140819661 [ATG16L1]/140841305 [ATG16L1] binds the complex of 140803977 [ATG12] + 140822677 [ATG5]/140823685 [ATG5]/140841754 [ATG5].
  The complex of 140819661 [ATG16L1]/140841305 [ATG16L1] + 140803977 [ATG12] + 140822677 [ATG5]/140823685 [ATG5]/140841754 [ATG5] indirectly activates 140814902 [GABARAP] group (140814902 [GABARAP], 140825221 [GABARAP], 140828885 [GABARAP], 140834640 [GABARAP], 140834674 [GABARAP], 140841238 [GABARAP]).
  The complex of 140819661 [ATG16L1]/140841305 [ATG16L1] + 140803977 [ATG12] + 140822677 [ATG5]/140823685 [ATG5]/140841754 [ATG5] activates 140825479 [ATG3].
  140825479 [ATG3] activates 140814902 [GABARAP] group.
  140806009 [ATG4]/140807481 [ATG4] activates 140814902 [GABARAP] group.
  140806009 [ATG4]/140807481 [ATG4] inhibits the complex of 140814902 [GABARAP] group + Phosphatidylethanolamine.
  140804735 [ATG7]/140820915 [ATG7] activates 140803977 [ATG12] and 140814902 [GABARAP] group.

[Genes]
  140804790: regulatory-associated protein of TOR 1-like isoform X1 [K07204]
  140818246: LOW QUALITY PROTEIN: regulatory-associated protein of TOR 1-like [K07204]
  140823831: LOW QUALITY PROTEIN: serine/threonine-protein kinase TOR-like [K07203; EC 2.7.11.1]
  140825317: target of rapamycin complex subunit LST8-like isoform X1 [K08266]
  140832221: LOW QUALITY PROTEIN: target of rapamycin complex subunit LST8-1-like [K08266]
  140825591: serine/threonine-protein kinase ATG1c-like [K08269; EC 2.7.11.1]
  140832483: serine/threonine-protein kinase ATG1c isoform X1 [K08269; EC 2.7.11.1]
  140804300: autophagy-related protein 13a [K08331]
  140810884: autophagy-related protein 13b-like [K08331]
  140823661: autophagy-related protein 13b-like [K08331]
  140841726: autophagy-related protein 13b-like [K08331]
  140806189: autophagy-related protein 101-like isoform X1 [K19730]
  140840073: autophagy-related protein 101-like isoform X1 [K19730]
  140839577: autophagy-related protein 11-like [K08330]
  140842798: autophagy-related protein 11-like [K08330]
  140816008: PP2A regulatory subunit TAP46-like [K17606]
  140816009: PP2A regulatory subunit TAP46-like [K17606]
  140816010: PP2A regulatory subunit TAP46-like [K17606]
  140816014: PP2A regulatory subunit TAP46-like [K17606]
  140816205: PP2A regulatory subunit TAP46-like [K17606]
  140817220: PP2A regulatory subunit TAP46-like [K17606]
  140817221: PP2A regulatory subunit TAP46-like [K17606]
  140817426: PP2A regulatory subunit TAP46-like [K17606]
  140817548: PP2A regulatory subunit TAP46-like [K17606]
  140819282: PP2A regulatory subunit TAP46-like [K17606]
  140802918: serine/threonine-protein phosphatase PP2A-2 catalytic subunit [K04382; EC 3.1.3.16]
  140808715: serine/threonine-protein phosphatase PP2A-2 catalytic subunit [K04382; EC 3.1.3.16]
  140813594: serine/threonine-protein phosphatase PP2A-2 catalytic subunit-like [K04382; EC 3.1.3.16]
  140820316: serine/threonine-protein phosphatase PP2A-2 catalytic subunit [K04382; EC 3.1.3.16]
  140820317: serine/threonine-protein phosphatase PP2A-2 catalytic subunit-like [K04382; EC 3.1.3.16]
  140823130: serine/threonine-protein phosphatase PP2A catalytic subunit-like [K04382; EC 3.1.3.16]
  140830649: serine/threonine-protein phosphatase PP2A-2 catalytic subunit-like [K04382; EC 3.1.3.16]
  140837163: serine/threonine-protein phosphatase PP2A-2 catalytic subunit-like [K04382; EC 3.1.3.16]
  140838217: serine/threonine-protein phosphatase PP2A-2 catalytic subunit-like [K04382; EC 3.1.3.16]
  140804033: autophagy-related protein 9-like [K17907]
  140840212: autophagy-related protein 9 [K17907]
  140811954: LOW QUALITY PROTEIN: autophagy-related protein 2-like [K17906]
  140813764: autophagy-related protein 2-like [K17906]
  140803027: autophagy-related protein 18b isoform X1 [K17908]
  140813357: beclin-1-like protein [K08334]
  140813789: beclin-1-like protein [K08334]
  140838395: phosphatidylinositol 3-kinase, root isoform isoform X1 [K00914; EC 2.7.1.137]
  140818489: serine/threonine-protein kinase VPS15-like isoform X1 [K08333; EC 2.7.11.1]
  140825906: serine/threonine-protein kinase VPS15-like [K08333; EC 2.7.11.1]
  140803977: ubiquitin-like protein ATG12 isoform X1 [K08336]
  140822677: autophagy protein 5-like [K08339]
  140823685: autophagy protein 5-like [K08339]
  140841754: autophagy protein 5-like isoform X1 [K08339]
  140819661: LOW QUALITY PROTEIN: autophagy-related protein 16-like [K17890]
  140841305: autophagy-related protein 16-like [K17890]
  140804735: ubiquitin-like modifier-activating enzyme atg7 [K08337]
  140820915: ubiquitin-like modifier-activating enzyme atg7 [K08337]
  140823117: ubiquitin-like-conjugating enzyme ATG10 isoform X1 [K17888]
  140825479: autophagy-related protein 3 [K08343]
  140814902: autophagy-related protein 8C-like [K08341]
  140825221: autophagy-related protein 8f-like [K08341]
  140828885: autophagy-related protein 8f [K08341]
  140834640: autophagy-related protein 8f-like [K08341]
  140834674: autophagy-related protein 8C-like [K08341]
  140841238: autophagy-related protein 8i-like [K08341]
  140806009: cysteine protease ATG4b-like [K08342; EC 3.4.22.-]
  140807481: LOW QUALITY PROTEIN: cysteine protease ATG4-like [K08342; EC 3.4.22.-]
